Pathway: Valine, leucine and isoleucine degradation - Lactobacillus helveticus CNRZ32
KEGG pathway lhv00280
Organism: Lactobacillus helveticus CNRZ32 (Prokaryotes > Bacteria > Bacilli > Lactobacillus)
Derived from the reference map by orthology, which does not show that the pathway is active here.
Class: Metabolism > Amino acid metabolism

Reactions
- L-Leucine <=> 4-Methyl-2-oxopentanoate. L-Leucine + 2-Oxoglutarate <=> 4-Methyl-2-oxopentanoate + L-Glutamate (R01090, EC 2.6.1.42). Catalysed by branched-chain amino acid aminotransferase: lhe_1346.
- Acetyl-CoA <=> Acetoacetyl-CoA. 2 Acetyl-CoA <=> CoA + Acetoacetyl-CoA (R00238, EC 2.3.1.9). Catalysed by acetyl-CoA C-acetyltransferase: lhe_0590.
- Acetyl-CoA + Acetoacetyl-CoA => (S)-3-Hydroxy-3-methylglutaryl-CoA. (S)-3-Hydroxy-3-methylglutaryl-CoA + CoA <=> Acetyl-CoA + H2O + Acetoacetyl-CoA (R01978, EC 2.3.3.10). Catalysed by hydroxymethylglutaryl-CoA synthase: lhe_0592.
- L-Valine <=> 3-Methyl-2-oxobutanoic acid. L-Valine + 2-Oxoglutarate <=> 3-Methyl-2-oxobutanoic acid + L-Glutamate (R01214, EC 2.6.1.42). Catalysed by branched-chain amino acid aminotransferase: lhe_1346.
- L-Isoleucine <=> (S)-3-Methyl-2-oxopentanoic acid. L-Isoleucine + 2-Oxoglutarate <=> (S)-3-Methyl-2-oxopentanoic acid + L-Glutamate (R02199, EC 2.6.1.42). Catalysed by branched-chain amino acid aminotransferase: lhe_1346.
